EMBL GEMs Allosalinactinospora lopnorensis CA15 2: Glycine and Serine Metabolism
Organism: Allosalinactinospora lopnorensis CA15 2
8 reactions and 6 genes.
The model file names no subsystems; reactions are grouped by the subsystem or pathway that their identifiers have in BiGG, VMH, KEGG or MetaCyc, so a group may be only a fragment of its pathway.

1. D-serine dehydrogenase (DSERDHr)
   NADP+ + D-Serine <=> 2-Aminomalonate semialdehyde + H+ + NADPH  (cytosol)
   Genes: WP_046472358.1

2. L-serine dehydrogenase (LSERDHr), EC 1.1.1.276
   NADP+ + L-Serine <=> 2-Aminomalonate semialdehyde + H+ + NADPH  (cytosol)
   Genes: WP_046472358.1

3. Phosphoglycerate dehydrogenase (PGCD), EC 1.1.1.95
   3-Phospho-D-glycerate + NAD+ => 3-Phosphohydroxypyruvate + H+ + NADH  (cytosol)
   Genes: WP_046468091.1 or WP_046470116.1

4. Phosphoserine transaminase (PSERT), EC 2.6.1.52
   3-Phosphohydroxypyruvate + L-Glutamate => 2-Oxoglutarate + O-Phospho-L-serine  (cytosol)

5. Phosphoserine phosphatase (L-serine) (PSP_L), EC 3.1.3.3
   H2O + O-Phospho-L-serine => Phosphate + L-Serine  (cytosol)
   Genes: WP_082127159.1

6. Glycine hydroxymethyltransferase, reversible (GHMT2r), EC 2.1.2.1
   L-Serine + 5,6,7,8-Tetrahydrofolate <=> Glycine + H2O + 5,10-Methylenetetrahydrofolate  (cytosol)
   Genes: WP_046472013.1

7. Glycine C-acetyltransferase (GLYAT), EC 2.3.1.37
   Acetyl-CoA + Glycine <=> L-2-Amino-3-oxobutanoate + CoA  (cytosol)

8. L-serine deaminase (SERD_L), EC 4.3.1.19
   L-Serine => Ammonium + Pyruvate  (cytosol)
   Genes: WP_046470536.1

Genes: WP_046472358.1, WP_046472013.1, WP_046468091.1, WP_046470116.1, WP_082127159.1, WP_046470536.1